A KEGG organism pathway
Organism: Tremella mesenterica (Eukaryotes > Fungi > Basidiomycetes > Tremellomycetes)
Projected from a reference pathway through KEGG orthologs, so not all of it need apply to this organism.

Reaction sequence 1 (genes listed for only part of it):
(1) Acyl-CoA + Acetyl-CoA => 3-Oxoacyl-CoA. Acyl-CoA + Acetyl-CoA <=> CoA + 3-Oxoacyl-CoA (R00391, EC 2.3.1.16). Catalysed by acetyl-CoA acyltransferase 2: TREMEDRAFT_24275.
(2) 3-Oxoacyl-CoA <=> (3S)-3-Hydroxyacyl-CoA. (3S)-3-Hydroxyacyl-CoA + NAD+ <=> 3-Oxoacyl-CoA + NADH + H+ (R01778, EC 1.1.1.35). Catalysed by 3-hydroxyacyl-CoA dehydrogenase: TREMEDRAFT_24464.
(3) (3S)-3-Hydroxyacyl-CoA <=> trans-2,3-Dehydroacyl-CoA. (3S)-3-Hydroxyacyl-CoA <=> trans-2,3-Dehydroacyl-CoA + H2O (R02685, EC 4.2.1.17). Catalysed by enoyl-CoA hydratase: TREMEDRAFT_70383.
(4) trans-2,3-Dehydroacyl-CoA => Acyl-CoA. Reaction R07162. No gene is listed for this step.
(5) From the substrate of step 1: Butanoyl-CoA + Acetyl-CoA => 3-Oxohexanoyl-CoA. Acetyl-CoA + Butanoyl-CoA <=> CoA + 3-Oxohexanoyl-CoA (R01177, EC 2.3.1.16). Catalysed by acetyl-CoA acyltransferase 2: TREMEDRAFT_24275.
(6) 3-Oxohexanoyl-CoA <=> (S)-Hydroxyhexanoyl-CoA. (S)-Hydroxyhexanoyl-CoA + NAD+ <=> 3-Oxohexanoyl-CoA + NADH + H+ (R04748, EC 1.1.1.35). Catalysed by 3-hydroxyacyl-CoA dehydrogenase: TREMEDRAFT_24464.
(7) (S)-Hydroxyhexanoyl-CoA <=> trans-Hex-2-enoyl-CoA. (S)-Hydroxyhexanoyl-CoA <=> trans-Hex-2-enoyl-CoA + H2O (R04749, EC 4.2.1.17). Catalysed by enoyl-CoA hydratase: TREMEDRAFT_70383.
(8) trans-Hex-2-enoyl-CoA => Hexanoyl-CoA. Reaction R06985. No gene is listed for this step.
(9) Hexanoyl-CoA + Acetyl-CoA => 3-Oxooctanoyl-CoA. Hexanoyl-CoA + Acetyl-CoA <=> CoA + 3-Oxooctanoyl-CoA (R04747, EC 2.3.1.16). Catalysed by acetyl-CoA acyltransferase 2: TREMEDRAFT_24275.
(10) 3-Oxooctanoyl-CoA <=> (S)-3-Hydroxyoctanoyl-CoA. (S)-3-Hydroxyoctanoyl-CoA + NAD+ <=> 3-Oxooctanoyl-CoA + NADH + H+ (R04745, EC 1.1.1.35). Catalysed by 3-hydroxyacyl-CoA dehydrogenase: TREMEDRAFT_24464.
(11) (S)-3-Hydroxyoctanoyl-CoA <=> trans-Oct-2-enoyl-CoA. (S)-3-Hydroxyoctanoyl-CoA <=> trans-Oct-2-enoyl-CoA + H2O (R04746, EC 4.2.1.17). Catalysed by enoyl-CoA hydratase: TREMEDRAFT_70383.
(12) trans-Oct-2-enoyl-CoA => Octanoyl-CoA. Reaction R03776. No gene is listed for this step.
(13) Octanoyl-CoA + Acetyl-CoA => 3-Oxodecanoyl-CoA. Octanoyl-CoA + Acetyl-CoA <=> CoA + 3-Oxodecanoyl-CoA (R03778, EC 2.3.1.16). Catalysed by acetyl-CoA acyltransferase 2: TREMEDRAFT_24275.
(14) 3-Oxodecanoyl-CoA <=> (S)-Hydroxydecanoyl-CoA. (S)-Hydroxydecanoyl-CoA + NAD+ <=> 3-Oxodecanoyl-CoA + NADH + H+ (R04743, EC 1.1.1.35). Catalysed by 3-hydroxyacyl-CoA dehydrogenase: TREMEDRAFT_24464.
(15) (S)-Hydroxydecanoyl-CoA <=> trans-Dec-2-enoyl-CoA. (S)-Hydroxydecanoyl-CoA <=> trans-Dec-2-enoyl-CoA + H2O (R04744, EC 4.2.1.17). Catalysed by enoyl-CoA hydratase: TREMEDRAFT_70383.
(16) trans-Dec-2-enoyl-CoA => Decanoyl-CoA. Reaction R04753. No gene is listed for this step.
(17) Decanoyl-CoA + Acetyl-CoA => 3-Oxododecanoyl-CoA. Decanoyl-CoA + Acetyl-CoA <=> CoA + 3-Oxododecanoyl-CoA (R04742, EC 2.3.1.16). Catalysed by acetyl-CoA acyltransferase 2: TREMEDRAFT_24275.
(18) 3-Oxododecanoyl-CoA <=> (S)-3-Hydroxydodecanoyl-CoA. (S)-3-Hydroxydodecanoyl-CoA + NAD+ <=> 3-Oxododecanoyl-CoA + NADH + H+ (R04741, EC 1.1.1.35). Catalysed by 3-hydroxyacyl-CoA dehydrogenase: TREMEDRAFT_24464.
(19) (S)-3-Hydroxydodecanoyl-CoA <=> 2-trans-Dodecenoyl-CoA. (S)-3-Hydroxydodecanoyl-CoA <=> 2-trans-Dodecenoyl-CoA + H2O (R04170, EC 4.2.1.17). Catalysed by enoyl-CoA hydratase: TREMEDRAFT_70383.
(20) 2-trans-Dodecenoyl-CoA => Lauroyl-CoA. Reaction R03856. No gene is listed for this step.
(21) Lauroyl-CoA + Acetyl-CoA => 3-Oxotetradecanoyl-CoA. Lauroyl-CoA + Acetyl-CoA <=> CoA + 3-Oxotetradecanoyl-CoA (R03858, EC 2.3.1.16). Catalysed by acetyl-CoA acyltransferase 2: TREMEDRAFT_24275.
(22) 3-Oxotetradecanoyl-CoA <=> (S)-3-Hydroxytetradecanoyl-CoA. (S)-3-Hydroxytetradecanoyl-CoA + NAD+ <=> 3-Oxotetradecanoyl-CoA + NADH (R04739, EC 1.1.1.35). Catalysed by 3-hydroxyacyl-CoA dehydrogenase: TREMEDRAFT_24464.
(23) (S)-3-Hydroxytetradecanoyl-CoA <=> trans-Tetradec-2-enoyl-CoA. (S)-3-Hydroxytetradecanoyl-CoA <=> trans-Tetradec-2-enoyl-CoA + H2O (R04740, EC 4.2.1.17). Catalysed by enoyl-CoA hydratase: TREMEDRAFT_70383.
(24) trans-Tetradec-2-enoyl-CoA => Tetradecanoyl-CoA. Reaction R03989. No gene is listed for this step.
(25) Tetradecanoyl-CoA + Acetyl-CoA => 3-Oxopalmitoyl-CoA. Tetradecanoyl-CoA + Acetyl-CoA <=> CoA + 3-Oxopalmitoyl-CoA (R03991, EC 2.3.1.16). Catalysed by acetyl-CoA acyltransferase 2: TREMEDRAFT_24275.
(26) 3-Oxopalmitoyl-CoA <=> (S)-3-Hydroxyhexadecanoyl-CoA. (S)-3-Hydroxyhexadecanoyl-CoA + NAD+ <=> 3-Oxopalmitoyl-CoA + NADH + H+ (R04737, EC 1.1.1.35). Catalysed by 3-hydroxyacyl-CoA dehydrogenase: TREMEDRAFT_24464.
(27) (S)-3-Hydroxyhexadecanoyl-CoA <=> trans-Hexadec-2-enoyl-CoA. (S)-3-Hydroxyhexadecanoyl-CoA <=> trans-Hexadec-2-enoyl-CoA + H2O (R04738, EC 4.2.1.17). Catalysed by enoyl-CoA hydratase: TREMEDRAFT_70383.
(28) trans-Hexadec-2-enoyl-CoA => Palmitoyl-CoA. Reaction R01278. No gene is listed for this step.

Further reactions:
  Palmitoyl-CoA => Hexadecanoic acid. Palmitoyl-CoA + H2O <=> CoA + Hexadecanoic acid (R01274, EC 3.1.2.22). Catalysed by palmitoyl-protein thioesterase: TREMEDRAFT_29260.
  Very-long-chain 3-oxoacyl-CoA => Very-long-chain (3R)-3-hydroxyacyl-CoA. Very-long-chain (3R)-3-hydroxyacyl-CoA + NADP+ <=> Very-long-chain 3-oxoacyl-CoA + NADPH + H+ (R10826, EC 1.1.1.330). Catalysed by 17beta-estradiol 17-dehydrogenase / very-long-chain 3-oxoacyl-CoA reductase: TREMEDRAFT_40144.
  Very-long-chain (3R)-3-hydroxyacyl-CoA => Very-long-chain trans-2,3-dehydroacyl-CoA. Very-long-chain (3R)-3-hydroxyacyl-CoA <=> Very-long-chain trans-2,3-dehydroacyl-CoA + H2O (R10827, EC 4.2.1.134). Catalysed by very-long-chain (3R)-3-hydroxyacyl-CoA dehydratase: TREMEDRAFT_25191.
  Very-long-chain trans-2,3-dehydroacyl-CoA => Long-chain acyl-CoA. Very-long-chain acyl-CoA + NADP+ <=> Very-long-chain trans-2,3-dehydroacyl-CoA + NADPH + H+ (R10828, EC 1.3.1.93). Catalysed by very-long-chain enoyl-CoA reductase: TREMEDRAFT_71207.

Name of this pathway: Fatty acid elongation - Tremella mesenterica
KEGG pathway tms00062
Class: Metabolism > Lipid metabolism
